Gut microbiome atlas model msp_1647: D-Glutamine and D-glutamate metabolism
Organism: unclassified Erysipelatoclostridium (metagenomic species pangenome msp_1647)
3 reactions.
The model file names no subsystems; reactions are grouped by the subsystem or pathway that their identifiers have in BiGG, VMH, KEGG or MetaCyc, so a group may be only a fragment of its pathway.

reaction | equation | compartment | EC | gene rule | PMID
rxn00193: L-Glutamate racemase | L-Glutamate ⇌ D-Glutamate | cytosol | 5.1.1.3 | - | -
rxn02008: UDP-N-acetylmuramoyl-L-alanine:D-glutamate ligase(ADP-forming) | ATP + D-Glutamate + UDP-N-acetylmuramoyl-L-alanine → ADP + Phosphate + H+ + UDP-N-acetylmuramoyl-L-alanyl-D-glutamate | cytosol | 6.3.2.9 | - | -
rxn02286: UDP-N-acetylmuramate:L-alanine ligase (ADP-forming) | ATP + L-Alanine + UDP-MurNAc → ADP + Phosphate + H+ + UDP-N-acetylmuramoyl-L-alanine | cytosol | 6.3.2.8 | - | -